glycolysis I (from glucose 6-phosphate)

Organism: Tarenaya hassleriana
Source: SpiderflowerCyc enzyme list, placed on PMN pathways by enzyme name (computationally predicted pathway/genome database)

Reactions in order:
1. an [HPr protein]-Nπ-phospho-L-histidine [in] + D-glucopyranose [out] => D-glucopyranose 6-phosphate [in] + an [HPr]-L-histidine [in] (EC 2.7.1.199; TRANS-RXN-157; location: inner membrane (sensu Gram-negative Bacteria))
   no enzyme is linked to this step in the database
2. α-D-glucose 6-phosphate <=> β-D-fructofuranose 6-phosphate (EC 5.3.1.9; PGLUCISOM-RXN)
   enzyme: glucose-6-phosphate isomerase, encoded by LOC104798643, LOC104800044, LOC104806836
3. ATP + β-D-fructofuranose 6-phosphate => H+ + ADP + β-D-fructofuranose 1,6-bisphosphate (EC 2.7.1.11; 6PFRUCTPHOS-RXN)
   enzyme: 6-phosphofructokinase, encoded by LOC104811379, LOC104811728, LOC104813484, LOC104814585, LOC104817745, LOC104818304, LOC104821716, LOC104800808, LOC104803746, LOC104804170, LOC104803999, LOC104806748
4. β-D-fructofuranose 1,6-bisphosphate <=> glycerone phosphate + D-glyceraldehyde 3-phosphate (EC 4.1.2.13; F16ALDOLASE-RXN)
   enzyme: fructose-bisphosphate aldolase, encoded by LOC104816369, LOC104817719, LOC104823226, LOC104823466, LOC104824793, LOC104804115, LOC104805054, LOC104805087, LOC104827479, LOC104807769
5. glycerone phosphate <=> D-glyceraldehyde 3-phosphate (EC 5.3.1.1; TRIOSEPISOMERIZATION-RXN)
   enzyme: triose-phosphate isomerase, encoded by LOC104824276, LOC104824776, LOC104804100, LOC104807802, LOC104810776
6. D-glyceraldehyde 3-phosphate + phosphate + NAD+ <=> H+ + 3-phospho-D-glyceroyl phosphate + NADH (EC 1.2.1.12; GAPOXNPHOSPHN-RXN)
   enzyme: glyceraldehyde-3-phosphate dehydrogenase, encoded by LOC104812377, LOC104813182, LOC104823967, LOC104824027, LOC104825695, LOC104802386, LOC104805257, LOC104805297, LOC104808134, LOC104825726
   follows step 4
7. 3-phospho-D-glyceroyl phosphate + ADP <=> 3-phospho-D-glycerate + ATP (EC 2.7.2.3; PHOSGLYPHOS-RXN)
   enzyme: phosphoglycerate kinase, encoded by LOC104812374, LOC104816987, LOC104816988, LOC104826339
8. 3-phospho-D-glycerate <=> 2-phospho-D-glycerate (EC 5.4.2.11; RXN-15513)
   enzyme: phosphoglycerate mutase, encoded by LOC104800160
9. 2-phospho-D-glycerate <=> phosphoenolpyruvate + H2O (EC 4.2.1.11; 2PGADEHYDRAT-RXN)
   enzyme: enolase, encoded by LOC104826300, LOC104805113, LOC104827486, LOC104808296
10. H+ + phosphoenolpyruvate + ADP => pyruvate + ATP (EC 2.7.1.40; PEPDEPHOS-RXN)
   enzyme: pyruvate kinase, encoded by LOC104811715, LOC104813475, LOC104814428, LOC104816451, LOC104818158, LOC104818402, LOC104820738, LOC104798471, LOC104822803, LOC104823473, LOC104800354, LOC104825124, LOC104827491, LOC104808583

Alternative and reverse reactions (not steps of the forward route):
- reverse (gluconeogenic) reaction: β-D-fructofuranose 1,6-bisphosphate + H2O => β-D-fructofuranose 6-phosphate + phosphate (EC 3.1.3.11; F16BDEPHOS-RXN; location: periplasm (sensu Gram-negative Bacteria), cytosol)
   enzyme: fructose-1,6-bisphosphatase, encoded by LOC104818451, LOC104821003, LOC104805680, LOC104806855, LOC104809201
- reverse (gluconeogenic) reaction: H2O + pyruvate + ATP <=> 2 H+ + phosphate + phosphoenolpyruvate + AMP (EC 2.7.9.2; PEPSYNTH-RXN)
   no enzyme is linked to this step in the database
- alternative to step 8: 3-phospho-D-glycerate <=> 2-phospho-D-glycerate (EC 5.4.2.12; 3PGAREARR-RXN)
   enzyme: 2,3-bisphosphoglycerate-independent phosphoglycerate mutase, encoded by LOC104799818, LOC104803424, LOC104805546

Genes (71): LOC104818451, LOC104821003, LOC104805680, LOC104806855, LOC104809201, LOC104798643, LOC104800044, LOC104806836, LOC104811379, LOC104811728, LOC104813484, LOC104814585, LOC104817745, LOC104818304, LOC104821716, LOC104800808, LOC104803746, LOC104804170, LOC104803999, LOC104806748, LOC104816369, LOC104817719, LOC104823226, LOC104823466, LOC104824793, LOC104804115, LOC104805054, LOC104805087, LOC104827479, LOC104807769, LOC104824276, LOC104824776, LOC104804100, LOC104807802, LOC104810776, LOC104812377, LOC104813182, LOC104823967, LOC104824027, LOC104825695, LOC104802386, LOC104805257, LOC104805297, LOC104808134, LOC104825726, LOC104812374, LOC104816987, LOC104816988, LOC104826339, LOC104800160, LOC104799818, LOC104803424, LOC104805546, LOC104826300, LOC104805113, LOC104827486, LOC104808296, LOC104811715, LOC104813475, LOC104814428, LOC104816451, LOC104818158, LOC104818402, LOC104820738, LOC104798471, LOC104822803, LOC104823473, LOC104800354, LOC104825124, LOC104827491, LOC104808583

Identifier: GLYCOLYSIS
Synonyms: Embden-Meyerhof pathway; Embden-Meyerhof-Parnas pathway; EMP pathway; glycolysis (plastidic)
Pathway class: Glycolysis
Linked pathways: pyruvate -> pyruvate decarboxylation to acetyl CoA -> Amino Acid Biosynthesis; 3-phospho-D-glycerate -> L-serine biosynthesis I; β-D-fructofuranose 6-phosphate -> D-allose degradation -> D-mannose degradation -> D-sorbitol degradation II
Evidence in the reference record: experimental

Summary (from the reference record of this pathway):
General Information: The glycolysis pathway represented here is also known as the 'Embden-Meyerhof-Parnas pathway'. First identified in yeast cells and mammalian tissue, it is now also seen as the 'central' metabolic pathway in plants, and can be found, if at least in part, in all organisms. Glycolysis has evolved as a catabolic anaerobic pathway that fulfills two essential functions: i) it oxidizes hexoses to generate ATP, reductants and pyruvate, and ii) it is an amphibolic pathway (pathway that involves both catabolism and anabolism) because it can reversibly produce hexoses from various low-molecular weight molecules. The ultimate purpose of the pathway is to convert carbon in its reduced form in storage carbohydrates (e.g. glycogen, starch and simpler carbohydrates such as sucrose, D-glucose and D-galactose). In plants, glycolysis is the predominant pathway fueling respiration (see TCA cycle II (plants and fungi)) because, unlike animal mitochondria, plant mitochondria rarely respire fatty acids. In plants, this pathway occurs in two different subcellular locations: the cytosol and plastids, which are the sites of sucrose degradation III (sucrose invertase) and starch degradation I, respectively. Whereas the plastidic glycolysis pathway (this pathway) is identical to the conventional microbial glycolysis, the cytosolic pathway (see glycolysis IV (plant cytosol)) is slightly modified. These pathways can interact with one another though the action of highly selective transporters present in the inner plastid envelope. In chloroplasts in the dark, as well as in plastids of non-photosynthetic tissues, the primary function of glycolysis I (from glucose 6-phosphate) is the degradation of starch to generate carbon skeletons, reductants and ATP for anabolic pathways such as that of fatty acid biosynthesis initiation I via pyruvate decarboxylation to acetyl CoA. In the cytosol, the same products are generated from the degradation of sucrose via glycolysis IV (plant cytosol). In developing oil seeds, phosphoenoylpyruvate derived from glycolysis IV (plant cytosol) is transported from the cytosol to plastids, where it is further converted to pyruvate then acetyl-CoA to fuel fatty acid and oil biosynthesis[PMID 17892448, 17557808]. The pathway starts with β-D-glucose 6-phosphate, which is made available from a variety of sources (in the plant plastids, it results from starch degradation I). The first committed step of glycolysis is the reversible conversion of β-D-glucose 6-phosphate into β-D-fructofuranose 6-phosphate by an hexose phosphate isomerase, which changes the pyranose configuration of glucose into the furanose configuration of fructose. The second step is catalyzed by a phosphofructokinase in the presence of ATP; this step is irreversible (in the cytosol of plants, see sucrose degradation III (sucrose invertase), an alternative enzyme uses diphosphate instead of ATP). The third step is catalyzed by an aldolase which cleaves fructose 1,6-bisphosphate into interconvertable (they are keto-enol tautomers) two three-carbon fragments: D-glyceraldehyde 3-phosphate and dihydroxyacetone phosphate. The interconversion of these tautomers is facilitated by a triose phosphate isomerase. The following reaction, which adds one phosphate residue to D-glyceraldehyde 3-phosphate to form 1,3-bisphospho-D-glycerate, is freely reversible and requires NAD+ and phosphate. The next step releases one molecule of ATP during the conversion of 1,3-bisphospho-D-glycerate into 3-phospho-D-glycerate by a Mg2+-dependent glyceraldehyde-3-phosphate kinase. The next step requires little energy change and leads to the reversible transfer of a phosphate group from the 3- to the 2-hydroxyl group of glycerate, leading to the formation of 2-phospho-D-glycerate. The removal of a molecule of water by an enolase in the presence of Mg2+ converts 2-phospho-D-glycerate into phosphoenolpyruvate (PEP). The final step of glycolysis involves the ketolization of PEP to pyruvate by a pyruvate kinase, leading to the release of a molecule of ATP. Note on the sucrose-starch relationship: Sucrose and starch biosyntheses are compartmentalized. Sucrose is synthesized in the cytosol, whereas starch is produced in the plastids. The two metabolic route intersect however at the level of 3-phospho-D-glycerate, which can be translocated across the chloroplast membrane via a 3PGA/Pi translocator.
